CTP biosynthesis via de novo pathway in Sphingomonas aracearum

Class: Pyrimidine metabolism. Proteins placed by automatic annotation (unreviewed entries).

Sub-pathway: UDP from UMP (UMPK route)
Step 1 of 1: UMP kinase (EC 2.7.4.22). Genes: pyrH (DVW87_07240, A0A369VTV9)
  UMP + ATP = UDP + ADP [RHEA:24400]

Sub-pathway: CTP from UDP
Step 2 of 2: CTP synthase (glutamine hydrolyzing) (EC 6.3.4.2). Genes: pyrG (DVW87_09140, A0A369VW60)
  UTP + L-glutamine + ATP + H2O = CTP + L-glutamate + ADP + phosphate + 2 H(+) [RHEA:26426]
  UTP + NH4(+) + ATP = CTP + ADP + phosphate + 2 H(+) [RHEA:16597]
  L-glutamine + H2O = L-glutamate + NH4(+) [RHEA:15889]
